One subsystem of Path2Models BMID000000141103, a genome-scale metabolic model of Tribolium castaneum: 8 reactions and 3 genes.
The model assigns no subsystems; reactions are grouped by the KEGG pathway of their KEGG reaction, so a group may be only a fragment of its pathway. Arrows are two-way because the pipeline did not curate directions.

reaction | equation | compartment | EC | gene rule | PMID
3alpha,7alpha,12alpha,24-tetrahydroxy-5beta-cholestanoyl-CoA:NAD+ oxidoreductase | H(+) + NADH(2-) + 3alpha,7alpha,12alpha-trihydroxy-24-oxo-5beta-cholestan-26-oyl-CoA(4-) ⇌ (24R,25R)-3alpha,7alpha,12alpha,24-tetrahydroxy-5beta-cholestan-26-oyl-CoA + NAD(+) | intracellular | 1.1.1.35 | LOC663655 | -
(24R,25R)-3alpha,7alpha,12alpha,24-tetrahydroxy-5beta-cholestanoyl-CoA hydro-lyase | H2O + (24E)-3alpha,7alpha,12alpha-trihydroxy-5beta-cholest-24-en-26-oyl-CoA ⇌ (24R,25R)-3alpha,7alpha,12alpha,24-tetrahydroxy-5beta-cholestan-26-oyl-CoA | intracellular | 4.2.1.107 | LOC663655 | -
3alpha,7alpha,24-trihydroxy-5beta-cholestanoyl-CoA:NAD+ oxidoreductase | H(+) + NADH(2-) + 3α,7α-dihydroxy-24-oxo-5β-cholestanoyl CoA ⇌ (24R,25R)-3α,7α,24-trihydroxy-5β-cholestanoyl CoA + NAD(+) | intracellular | 1.1.1.35 | LOC663655 | -
3alpha,7alpha,24-trihydroxy-5beta-cholestanoyl-CoA hydro-lyase [3alpha,7alpha-dihydroxy-5beta-cholest-24-enoyl-CoA-forming] | H2O + (24E)-3α,7α-dihydroxy-5β-cholest-24-enoyl-CoA ⇌ (24R,25R)-3α,7α,24-trihydroxy-5β-cholestanoyl CoA | intracellular | 4.2.1.107 | LOC663655 | -
3alpha,7alpha-dihydroxy-5beta-cholestanoyl-CoA 25-epimerase | (25R)-3alpha,7alpha-dihydroxy-5beta-cholestan-26-oyl-CoA(4-) ⇌ (25S)-3α,7α-dihydroxy-5β-cholestanoyl-CoA | intracellular | 5.1.99.4 | Amacr | -
3alpha,7alpha,12alpha-trihydroxy-5beta-cholestan-26-oyl-CoA 25-epimerase | (25R)-3alpha,7alpha,12alpha-trihydroxy-5beta-cholestan-26-oyl-CoA(4-) ⇌ (25S)-3α,7α,12α-trihydroxy-5β-cholestanoyl-CoA | intracellular | 5.1.99.4 | Amacr | -
3alpha,7alpha,12alpha-trihydroxy-5beta-cholanoyl-CoA:propanoyl-CoA C-acyltransferase | CoA + 3alpha,7alpha,12alpha-trihydroxy-24-oxo-5beta-cholestan-26-oyl-CoA(4-) ⇌ choloyl-CoA + propionyl-CoA(4-) | intracellular | 2.3.1.154, 2.3.1.16, 2.3.1.176 | ScpX | -
Propanoyl-CoA:acetyl-CoA C-acyltransferase | CoA + 3α,7α-dihydroxy-24-oxo-5β-cholestanoyl CoA ⇌ chenodeoxycholoyl-CoA + propionyl-CoA(4-) | intracellular | 2.3.1.154, 2.3.1.176 | ScpX | -

Genes: LOC663655, Amacr, ScpX

Subsystem: Primary bile acid biosynthesis